EMBL GEMs Pediococcus damnosus TMW 2 1535: Oxidative Phosphorylation
Organism: Pediococcus damnosus TMW 2 1535
6 reactions and 7 genes.
The model file names no subsystems; reactions are grouped by the subsystem or pathway that their identifiers have in BiGG, VMH, KEGG or MetaCyc, so a group may be only a fragment of its pathway.

1. Calcium transport via ABC system, EC 3.6.3.8
   ATP [cytosol] + H2O [cytosol] + Calcium [extracellular space] → ADP [cytosol] + Calcium [cytosol] + H+ [cytosol] + Phosphate [cytosol]
   Genes: ADU73_RS04015 [WP_046871995_1]

2. Cytochrome oxidase bo3 (ubiquinol-8: 4 protons) (periplasm)
   4 H+ [cytosol] + 0.5 O2 [cytosol] + Ubiquinol-8 [cytosol] → H2O [cytosol] + Ubiquinone-8 [cytosol] + 4 H+ [periplasm]

3. NADPH Quinone Reductase (Ubiquinone-8)
   H+ + NADPH + Ubiquinone-8 → NADP+ + Ubiquinol-8  (cytosol)
   Genes: ADU73_RS08550 [WP_046871235_1]

4. Pyruvate oxidase
   H2O + Pyruvate + Ubiquinone-8 → Acetate + CO2 + Ubiquinol-8  (cytosol)
   Genes: WP_046871150.1

5. QRr
   H+ + NADPH + Ubiquinone → NADP+ + Ubiquinol  (cytosol)
   Genes: WP_062916725.1

6. Thioredoxin reductase (NADPH), EC 1.8.1.9
   H+ + NADPH + Oxidized thioredoxin → NADP+ + Reduced thioredoxin  (cytosol)
   Genes: ADU73_RS02440 [WP_046870741_1] or ADU73_RS04360 [WP_046870991_1] or trxB [WP_046871913_1]

Genes: ADU73_RS04015, ADU73_RS08550, WP_046871150.1, WP_062916725.1, ADU73_RS02440, ADU73_RS04360, trxB